Nucleotide Metabolism in Rhodohalobacter halophilus JZ3C29
Subsystem of EMBL GEMs Rhodohalobacter halophilus JZ3C29, a genome-scale metabolic model of Rhodohalobacter halophilus JZ3C29. It holds 3 reactions and 3 genes.
The model file names no subsystems; reactions are grouped by the subsystem or pathway that their identifiers have in BiGG, VMH, KEGG or MetaCyc, so a group may be only a fragment of its pathway.

1. Adenylate kinase (Inorganic triphosphate), EC 2.7.4.3
   AMP + Inorganic triphosphate ⇌ ADP + Diphosphate  (cytosol)
   Genes: WP_069132094.1

2. CTP synthase  NH3, EC 6.3.4.2
   ATP + Ammonium + UTP → ADP + CTP + 2 H+ + Phosphate  (cytosol)
   Genes: WP_069130213.1

3. 5-Methylcytosine aminohydrolase, EC 3.5.4.1
   H+ + H2O + 5-Methylcytosine ⇌ Ammonium + Thymine  (cytosol)
   Genes: WP_083750176.1